Regulon: 928586 targets
Species: Arabidopsis lyrata
Database: PlantRegMap
Method: promoter motif matches that lie in conserved elements or pass the FunTFBS conservation filter

Targets with a functional binding site (FunTFBS) (9):
496923, 486261, 472790, 947866, 896646, 898761, 482576, 478325, 476454

Targets with a motif in a conserved element (99):
341028, 888236, 949206, 916553, 905221, 936415, 494427, 939486, 488358, 911872, 940645, 489561, 950416, 920522, 920787, 492004, 900724, 942362, 889699, 345096, 935469, 479377, 472917, 477206, 473996,
940096, 923930, 486691, 950597, 948110, 476506, 486690, 491927, 945175, 919252, 919658, 942554, 485085, 919156, 924771, 945287, 339887, 950304, 494654, 933356, 911792, 312599, 480014, 324578, 898848,
910917, 904746, 894157, 482724, 890667, 948378, 939814, 491448, 470500, 490831, 487299, 930205, 951610, 933382, 936099, 495829, 485579, 474085, 944931, 489136, 481593, 917745, 922335, 928719, 926969,
481659, 924066, 908864, 906228, 928133, 951260, 482844, 942189, 945969, 944198, 496818, 481880, 945198, 926750, 312456, 926749, 494100, 322168, 313173, 928076, 353479, 949030, 332511, 917027
